Cellular respiration > tricarboxylic acid cycle > isocitrate dehydrogenase heterodimer > regulatory component
Populus trichocarpa, MapMan bin assignment (PLAZA 5.0)

Identifier: 2.3.3.2
Parent bin: Cellular respiration > tricarboxylic acid cycle > isocitrate dehydrogenase heterodimer

Genes assigned to this bin (4):
LOC7460050, LOC7480450, LOC7483082, LOC18098135
